Organism: Selaginella moellendorffii
Source: MapMan bin assignment (PLAZA 5.0)

Genes assigned to this bin (1):
- SMO118G0489

MapMan bin: Lipid metabolism > lipid A biosynthesis > UDP-N-acetylglucosamine O-acyltransferase (LpxA)
Identifier: 5.6.1
Parent bin: Lipid metabolism > lipid A biosynthesis
